A KEGG organism pathway
Organism: Apodemus sylvaticus (European woodmouse) (Eukaryotes > Animals > Mammals > Rodents)
Genes are placed on KEGG's reference pathway by orthology. The organism may not use every step.

## Interactions and regulation (reference wiring, genes placed by orthology)
* Key: -> activation, -| inhibition, => induced expression, =| repressed expression, --- binding, -+- dissociation, ..> indirect effect, -/- lost interaction, ... state change.
* Dll1/Dll3/Dll4 -> Notch3
* Notch3 -> Rbpjl/Rbpj; the complex of Nfkb1 + Rela
* the complex of Nfkb1 + Rela => Ifng
* Rbpjl/Rbpj => Tbx21
* Ifng -> Ifngr1/Ifngr2
* Ifngr1/Ifngr2 -> Stat1
* Ifngr1/Ifngr2 --- Jak1/Jak2
* Stat1 => Tbx21; Ifng; Il12rb1/Il12rb2
* Tbx21 => Ifng; Il12rb1/Il12rb2
* Tbx21 =| Il4
* Tbx21 --- Runx3
* Il12a/Il12b -> Il12rb1/Il12rb2
* Il12rb1/Il12rb2 -> Stat4
* Il12rb1/Il12rb2 --- Jak2; Tyk2
* Stat4 => Tbx21; Ifng; Il12rb1/Il12rb2
* Cd4 --- Lck
* Lck -> 127692552 [ZAP70]
* 127692552 [ZAP70] -> Lat
* Lat -> Plcg1
* Plcg1 -> D-myo-Inositol 1,4,5-trisphosphate; Diacylglycerol
* Diacylglycerol -> Prkcq
* Prkcq -> Chuk/Ikbkb/Ikbkg (indirect effect)
* Chuk/Ikbkb/Ikbkg phosphorylates Nfkbib/Nfkbia/Nfkbie
* Calcium cation -> Ppp3ca group (Ppp3ca, Ppp3cb, Ppp3cc, Ppp3r2, Ppp3r1)
* Ppp3ca group -> Nfatc2/Nfatc1/Nfatc3 (dephosphorylation)
* Nfatc2/Nfatc1/Nfatc3 => Tbx21; Ifng; Il12rb1/Il12rb2; Il2ra; Il4r; Il4; Il2; Il5; Il13
* 127669415 [MHC2] group (127669415 [MHC2], 127669417 [MHC2], 127669418 [MHC2], 127669419 [MHC2], 127669420 [MHC2], 127669421 [MHC2]) -> the complex of 127690734 [TRAV] + Cd247
* the complex of 127690734 [TRAV] + Cd247 --- 127692552 [ZAP70]
* Mapk1/Mapk3 -> Fos (phosphorylation)
* Fos => Tbx21; Ifng; Il12rb1/Il12rb2; Il2ra; Il4r; Il4; Il2; Il5; Il13
* Nfkb1/Rela -+- Nfkbib/Nfkbia/Nfkbie
* Nfkb1/Rela => Tbx21; Ifng; Il12rb1/Il12rb2; Il2ra; Il4r; Il4; Il2; Il5; Il13
* Il2 -> Il2ra/Il2rb/Il2rg
* Il2ra/Il2rb/Il2rg -> 127695137 [STAT5A]/127695537 [STAT5B]
* Il2ra/Il2rb/Il2rg --- Jak1/Jak3
* 127695137 [STAT5A]/127695537 [STAT5B] => Il2ra; Il4r; Il4; Il2
* Mapk12 group (Mapk12, Mapk11, Mapk14, Mapk13) -> Jun (phosphorylation)
* Jun => Tbx21; Ifng; Il12rb1/Il12rb2; Il2ra; Il4r; Il4; Il2; Il5; Il13
* Mapk8/Mapk9/Mapk10 -> Jun (phosphorylation)
* Il4 -> Il4r
* Il4r -> Stat6
* Il4r --- Jak1/Jak3
* Stat6 => Il2ra; Il4r; Il4; Il2
* Jag1/Jag2 -> Notch1/Notch2
* Notch1/Notch2 -> Rbpjl/Rbpj
* Rbpjl/Rbpj => Il4
* Maf => Il2ra; Il4r; Il4

## Genes
* Plcg1 (127686195): phosphatidylinositol phospholipase C, gamma-1 [K01116; EC 3.1.4.11]
* Nfkb1 (127682655): nuclear factor NF-kappa-B p105 subunit [K02580]
* Nfkbib (127672345): NF-kappa-B inhibitor beta [K02581]
* Notch1 (127685094): Notch 1 [K02599]
* Ppp3ca (127682654): serine/threonine-protein phosphatase 2B catalytic subunit [K04348; EC 3.1.3.16]
* Ppp3cb (127690487): serine/threonine-protein phosphatase 2B catalytic subunit [K04348; EC 3.1.3.16]
* Ppp3cc (127691337): serine/threonine-protein phosphatase 2B catalytic subunit [K04348; EC 3.1.3.16]
* Mapk1 (127665757): (RefSeq) mitogen-activated protein kinase 1 [K04371; EC 2.7.11.24]
* Mapk3 (127696363): (RefSeq) mitogen-activated protein kinase 3 [K04371; EC 2.7.11.24]
* Fos (127687102): proto-oncogene protein c-fos [K04379]
* Mapk8 (127690613): mitogen-activated protein kinase 8/9/10 (c-Jun N-terminal kinase) [K04440; EC 2.7.11.24]
* Mapk9 (127693530): mitogen-activated protein kinase 8/9/10 (c-Jun N-terminal kinase) [K04440; EC 2.7.11.24]
* Mapk10 (127696261): mitogen-activated protein kinase 8/9/10 (c-Jun N-terminal kinase) [K04440; EC 2.7.11.24]
* Mapk12 (127667557): p38 MAP kinase [K04441; EC 2.7.11.24]
* Mapk11 (127667558): p38 MAP kinase [K04441; EC 2.7.11.24]
* Mapk14 (127669916): p38 MAP kinase [K04441; EC 2.7.11.24]
* Mapk13 (127669983): p38 MAP kinase [K04441; EC 2.7.11.24]
* Nfatc1 (127664017): nuclear factor of activated T-cells, cytoplasmic 1 [K04446]
* Jak2 (127688688): Janus kinase 2 [K04447; EC 2.7.10.2]
* Jun (127680955): transcription factor AP-1 [K04448]
* Chuk (127687060): inhibitor of nuclear factor kappa-B kinase subunit alpha [K04467; EC 2.7.11.10]
* Ifng (127670727): interferon gamma [K04687]
* Nfkbia (127687319): NF-kappa-B inhibitor alpha [K04734]
* Rela (127692218): transcription factor p65 [K04735]
* Il12rb1 (127668672): interleukin 12 receptor beta-1 [K05063]
* Il12rb2 (127678707): interleukin 12 receptor beta-2 [K05064]
* Il2ra (127664923): interleukin 2 receptor alpha [K05068]
* Il2rb (127667505): interleukin 2 receptor beta [K05069]
* Il2rg (127674824): interleukin 2 receptor gamma [K05070]
* Il4r (127696784): interleukin 4 receptor [K05071]
* Ifngr1 (127674086): interferon gamma receptor 1 [K05132]
* Ifngr2 (127666213): interferon gamma receptor 2 [K05133]
* Il12a (127683279): interleukin 12A [K05406]
* Il12b (127693885): interleukin 12B [K05425]
* Il5 (127695270): interleukin 5 [K05428]
* Il2 (127682390): interleukin 2 [K05429]
* Il4 (127695269): interleukin 4 [K05430]
* Il13 (127695272): interleukin 13 [K05435]
* Lck (127681336): (RefSeq) tyrosine-protein kinase Lck isoform X1 [K05856; EC 2.7.10.2]
* Nfkbie (127692140): NF-kappa-B inhibitor epsilon isoform X1 [K05872]
* Dll1 (127673823): delta [K06051]
* Dll3 (127682961): delta [K06051]
* Dll4 (127685756): delta [K06051]
* Jag1 (127685974): jagged-1 [K06052]
* Rbpjl (127686228): recombining binding protein suppressor of hairless [K06053]
* Rbpj (127695948): recombining binding protein suppressor of hairless [K06053]
* Ppp3r2 (127679902): serine/threonine-protein phosphatase 2B regulatory subunit [K06268]
* Ppp3r1 (127696150): serine/threonine-protein phosphatase 2B regulatory subunit [K06268]
* 127689158: T-cell surface glycoprotein CD3 delta chain [K06450]
* 127689156: T-cell surface glycoprotein CD3 epsilon chain [K06451]
* 127689157: T-cell surface glycoprotein CD3 gamma chain [K06452]
* Cd247 (127697567): (RefSeq) T-cell surface glycoprotein CD3 zeta chain isoform X1 [K06453]
* Cd4 (127679198): T-cell surface glycoprotein CD4 [K06454]
* 127669415: HLA class II histocompatibility antigen, DO beta chain isoform X1 [K06752]
* 127669417: H-2 class II histocompatibility antigen, A-D beta chain-like [K06752]
* 127669418: H-2 class II histocompatibility antigen, I-E beta chain [K06752]
* 127669419: H-2 class II histocompatibility antigen, A-K alpha chain [K06752]
* 127669420: H-2 class II histocompatibility antigen, E-U alpha chain [K06752]
* 127669421: H-2 class II histocompatibility antigen, I-E beta chain-like [K06752]
* Ikbkb (127668811): inhibitor of nuclear factor kappa-B kinase subunit beta [K07209; EC 2.7.11.10]
* Ikbkg (127675793): inhibitor of nuclear factor kappa-B kinase subunit gamma [K07210]
* 127692552: tyrosine-protein kinase ZAP-70 [K07360; EC 2.7.10.2]
* Lat (127696656): linker for activation of T cells family member 1 [K07362]
* Maf (127671454): transcription factor Maf [K09035]
* Runx3 (127681455): runt-related transcription factor 3 [K09279]
* Tbx21 (127694172): T-box protein 21 [K10166]
* 127690734: T cell receptor alpha chain V region [K10784]
* Jak1 (127680989): Janus kinase 1 [K11217; EC 2.7.10.2]
* Jak3 (127668886): Janus kinase 3 [K11218; EC 2.7.10.2]
* Tyk2 (127689355): non-receptor tyrosine-protein kinase TYK2 [K11219; EC 2.7.10.2]
* Stat1 (127692149): signal transducer and activator of transcription 1 [K11220]
* Stat4 (127692200): signal transducer and activator of transcription 4 [K11222]
* 127695137: signal transducer and activator of transcription 5A [K11223]
* 127695537: signal transducer and activator of transcription 5B [K11224]
* Stat6 (127670876): signal transducer and activator of transcription 6 [K11225]
* Nfatc2 (127686307): nuclear factor of activated T-cells, cytoplasmic 2 [K17332]
* Nfatc3 (127672068): nuclear factor of activated T-cells, cytoplasmic 3 [K17333]
* Prkcq (127664355): novel protein kinase C theta type [K18052; EC 2.7.11.13]
* Notch2 (127682912): Notch 2 [K20994]
* Notch3 (127671356): Notch 3 [K20995]
* Jag2 (127686892): jagged-2 [K21635]

Name of this pathway: Th1 and Th2 cell differentiation - Apodemus sylvaticus (European woodmouse)
KEGG pathway asyl04658
Class: Organismal Systems > Immune system
